Organism: Paracoccus lichenicola. Proteins placed by automatic annotation (unreviewed entries).

Sub-pathway: UMP from uracil
Step 1 of 1: uracil phosphoribosyltransferase (EC 2.4.2.9). Genes: upp (GIY56_14000, A0A6L6HQH5)
  UMP + diphosphate = 5-phospho-alpha-D-ribose 1-diphosphate + uracil [RHEA:13017]

Pathway: UMP biosynthesis via salvage pathway (pyrimidine metabolism) in Paracoccus lichenicola.
